Lipoprotein biosynthesis (diacylglyceryl transfer) in Acidipropionibacterium virtanenii

Class: Protein modification. Proteins placed by automatic annotation (unreviewed entries).

Member: phosphatidylglycerol--prolipoprotein diacylglyceryl transferase (EC 2.5.1.145). Genes: lgt (JS278_01592, A0A344UU08)
  L-cysteinyl-[prolipoprotein] + a 1,2-diacyl-sn-glycero-3-phospho-(1'-sn-glycerol) = an S-1,2-diacyl-sn-glyceryl-L-cysteinyl-[prolipoprotein] + sn-glycerol 1-phosphate + H(+) [RHEA:56712]
